A KEGG organism pathway
Organism: Enterobacter pseudoroggenkampii (Prokaryotes > Bacteria > Enterobacteria > Enterobacter)
Derived from the reference map by orthology, which does not show that the pathway is active here.

## Reaction sequence 1
1. 3-Phospho-D-glycerate => 3-Phosphonooxypyruvate. 3-Phospho-D-glycerate + NAD+ <=> 3-Phosphonooxypyruvate + NADH + H+ (R01513, EC 1.1.1.95). Catalysed by D-3-phosphoglycerate dehydrogenase / 2-oxoglutarate reductase: serA (QVH39_19165), QVH39_21890.
2. 3-Phosphonooxypyruvate => O-Phospho-L-serine. O-Phospho-L-serine + 2-Oxoglutarate <=> 3-Phosphonooxypyruvate + L-Glutamate (R04173, EC 2.6.1.52). Catalysed by phosphoserine aminotransferase: serC (QVH39_07490).
3. O-Phospho-L-serine => L-Serine. O-Phospho-L-serine + H2O <=> L-Serine + Orthophosphate (R00582, EC 3.1.3.3). Catalysed by phosphoserine phosphatase: serB (QVH39_03125).

## Reaction sequence 2 (genes listed for only part of it)
1. Formaldehyde => Glycerone. Reaction R01440. No gene is listed for this step.
2. Glycerone => Glycerone phosphate. Reaction R01011. No gene is listed for this step.
3. Glycerone phosphate <=> D-Fructose 1,6-bisphosphate. D-Fructose 1,6-bisphosphate <=> Glycerone phosphate + D-Glyceraldehyde 3-phosphate (R01068, EC 4.1.2.13). Catalysed by fructose-bisphosphate aldolase, class II: fbaA (QVH39_19195), QVH39_01665; fructose-bisphosphate aldolase, class I: fbaB (QVH39_15430).
4. D-Fructose 1,6-bisphosphate => D-Fructose 6-phosphate. D-Fructose 1,6-bisphosphate + H2O <=> D-Fructose 6-phosphate + Orthophosphate (R00762, EC 3.1.3.11). Catalysed by fructose-1,6-bisphosphatase II: glpX (QVH39_22695); fructose-1,6-bisphosphatase I: fbp (QVH39_02370).

## Further reactions
* Glycine => L-Serine. 5,10-Methylenetetrahydrofolate + Glycine + H2O <=> Tetrahydrofolate + L-Serine (R00945, EC 2.1.2.1). Catalysed by glycine hydroxymethyltransferase: glyA (QVH39_17400).
* 2-Phospho-D-glycerate <=> Phosphoenolpyruvate. 2-Phospho-D-glycerate <=> Phosphoenolpyruvate + H2O (R00658, EC 4.2.1.11). Catalysed by enolase 1/2/3: eno (QVH39_18600).
* Phosphoenolpyruvate => Oxaloacetate. Orthophosphate + Oxaloacetate <=> H2O + Phosphoenolpyruvate + CO2 (R00345, EC 4.1.1.31). Catalysed by phosphoenolpyruvate carboxylase: ppc (QVH39_22595).
* Oxaloacetate => (S)-Malate. (S)-Malate + NAD+ <=> Oxaloacetate + NADH + H+ (R00342, EC 1.1.1.37). Catalysed by malate dehydrogenase: mdh (QVH39_20795).
* Acetate <=> Acetyl phosphate. ATP + Acetate <=> ADP + Acetyl phosphate (R00315, EC 2.7.2.1). Catalysed by acetate kinase: ackA (QVH39_16175).
* Acetyl phosphate <=> Acetyl-CoA. Acetyl-CoA + Orthophosphate <=> CoA + Acetyl phosphate (R00230, EC 2.3.1.8). Catalysed by phosphate acetyltransferase: pta (QVH39_16180).
* Acetate <=> Acetyl-CoA. ATP + Acetate + CoA <=> AMP + Diphosphate + Acetyl-CoA (R00235, EC 6.2.1.1). Catalysed by acetyl-CoA synthetase: acs (QVH39_01625).
* (2R)-3-Sulfolactate => 3-Sulfopyruvate. (2R)-3-Sulfolactate + NAD+ <=> 3-Sulfopyruvate + NADH + H+ (R07136, EC 1.1.1.37). Catalysed by malate dehydrogenase: mdh.
* D-Fructose 6-phosphate => D-Fructose 1,6-bisphosphate. ATP + D-Fructose 6-phosphate <=> ADP + D-Fructose 1,6-bisphosphate (R00756, EC 2.7.1.11). Catalysed by 6-phosphofructokinase 1: pfkA (QVH39_22735); 6-phosphofructokinase 2: pfkB (QVH39_09295).
* L-Serine => 5,10-Methylenetetrahydromethanopterin. L-Serine + 5,6,7,8-Tetrahydromethanopterin <=> 5,10-Methylenetetrahydromethanopterin + Glycine + H2O (R09099, EC 2.1.2.1). Catalysed by glycine hydroxymethyltransferase: glyA.
* 2-Phospho-D-glycerate <=> 3-Phospho-D-glycerate (R01518, EC 5.4.2.11, 5.4.2.12). Catalysed by 2,3-bisphosphoglycerate-dependent phosphoglycerate mutase: gpmA (QVH39_06475); 2,3-bisphosphoglycerate-independent phosphoglycerate mutase: gpmM (QVH39_00600); 2,3-bisphosphoglycerate-dependent phosphoglycerate mutase: gpmB (QVH39_03170).
* Formate => CO2. Formate + NAD+ <=> H+ + CO2 + NADH (R00519, EC 1.17.1.9). Catalysed by formate dehydrogenase major subunit: fdnG (QVH39_22810); formate dehydrogenase iron-sulfur subunit: fdxH (QVH39_22815); formate dehydrogenase subunit gamma: fdoI (QVH39_22820).
* CO2 => Formate. CO2 + Hydrogen <=> Formate (R12754, EC 1.17.98.5). Catalysed by formate dehydrogenase (hydrogenase) / hydrogen-dependent carbon dioxide reductase: fdhF (QVH39_01645), fdhF (QVH39_09535).
* Pyruvate => Phosphoenolpyruvate. ATP + Pyruvate + H2O <=> AMP + Phosphoenolpyruvate + Orthophosphate (R00199, EC 2.7.9.2). Catalysed by pyruvate, water dikinase: ppsA (QVH39_09455).
* S-(Hydroxymethyl)glutathione => S-Formylglutathione. S-(Hydroxymethyl)glutathione + NAD+ <=> S-Formylglutathione + NADH + H+ (R06983, EC 1.1.1.284). Catalysed by S-(hydroxymethyl)glutathione dehydrogenase / alcohol dehydrogenase: QVH39_11155.
* S-Formylglutathione => Formate. S-Formylglutathione + H2O <=> Formate + Glutathione (R00527, EC 3.1.2.12). Catalysed by S-formylglutathione hydrolase: fghA (QVH39_15705).

## Other genes on the map
* QVH39_20730: dihydroxyacetone kinase subunit DhaK

The pathway described above: Methane metabolism - Enterobacter pseudoroggenkampii
KEGG pathway epu00680
Class: Metabolism > Energy metabolism

Methane is metabolized principally by methanotrophs and methanogens in the global carbon cycle. Methanotrophs consume methane as the only source of carbon, while methanogens produce methane as a metabolic byproduct. Methylotrophs, which are microorganisms that can obtain energy for growth by oxidizing one-carbon compounds, such as methanol and methane, are situated between methanotrophs and methanogens. Methanogens can obtain energy for growth by converting a limited number of substrates to methane under anaerobic conditions. Three types of methanogenic pathways are known: CO2 to methane, methanol to methane, and acetate to methane. Methanogens use 2-mercaptoethanesulfonate (CoM; coenzyme M) as the terminal methyl carrier in methanogenesis and have four enzymes for CoM biosynthesis. Coenzyme B-Coenzyme M heterodisulfide reductase (Hdr), requiring for the final reaction steps of methanogenic pathway, is divided into two types: cytoplasmic HdrABC in most methanogens and membrane-bound HdrED in Methanosarcina species. In methanotrophs and methyltrophs methane is oxidized to form formaldehyde, which is at the diverging point for further oxidation to CO2 for energy source and assimilation for biosynthesis. There are three pathways that convert formaldehyde to C2 or C3 compounds: serine pathway, ribulose monophosphate pathway, and xylulose monophosphate pathway. The first two pathways are found in prokaryotes and the third is found in yeast. As a special case of methylotrophs, various amines can be used as carbon sources in trimethylamine metabolism.

## Modules complete in this genome
* Serine biosynthesis, glycerate-3P => serine (M00020)
